Organism: Aramus guarauna. Proteins placed by automatic annotation (unreviewed entries).

Sub-pathway: (R)-mevalonate from acetyl-CoA
Step 2 of 3: hydroxymethylglutaryl-CoA synthase (EC 2.3.3.10). Genes: Hmgcs1_0 (ARAGUA_R02880, A0A7L1SFF4), Hmgcs1_1 (ARAGUA_R04178, A0A7L1T932), Hmgcs2 (ARAGUA_R05041, A0A7L1THH7)
  acetoacetyl-CoA + acetyl-CoA + H2O = (3S)-3-hydroxy-3-methylglutaryl-CoA + CoA + H(+) [RHEA:10188]

Pathway: (R)-mevalonate biosynthesis (metabolic intermediate biosynthesis) in Aramus guarauna.
